L-proline degradation into L-glutamate in Nocardia mexicana

Class: Amino-acid degradation. Proteins placed by automatic annotation (unreviewed entries).

Sub-pathway: L-glutamate from L-proline
Step 1 of 2: proline dehydrogenase (EC 1.5.5.2). Genes: DFR68_106277 (A0A370H1G0), DFR68_103394 (A0A370H9C1)
  L-proline + a quinone = (S)-1-pyrroline-5-carboxylate + a quinol + H(+) [RHEA:23784]
Step 2 of 2: L-glutamate gamma-semialdehyde dehydrogenase (EC 1.2.1.88). Genes: DFR68_106278 (A0A370H6Q6), DFR68_103393 (A0A370H8K3)
  L-glutamate 5-semialdehyde + NAD(+) + H2O = L-glutamate + NADH + 2 H(+) [RHEA:30235]
